Valine, leucine, and isoleucine metabolism in Halomonas halodenitrificans DSM 735
Subsystem of EMBL GEMs Halomonas halodenitrificans DSM 735, a genome-scale metabolic model of Halomonas halodenitrificans DSM 735. It holds 21 reactions and 17 genes.
The model file names no subsystems; reactions are grouped by the subsystem or pathway that their identifiers have in BiGG, VMH, KEGG or MetaCyc, so a group may be only a fragment of its pathway.

1. 3-hydroxyisobutyryl-CoA hydrolase (3HBCOAHL), EC 3.1.2.4
   H2O + (S)-3-Hydroxyisobutyryl-CoA → CoA + H+ + 3-Hydroxy-2-methylpropanoate  (cytosol)

2. 3-hydroxyisobutyrate dehydrogenase (HIBDkt), EC 1.1.1.35
   NAD+ + 3-Hydroxy-2-methylpropanoate → H+ + NADH + (S)-Methylmalonate semialdehyde  (cytosol)
   Genes: WP_027961052.1

3. Acetolactate synthase (ACLS), EC 2.2.1.6
   H+ + 2 Pyruvate → (S)-2-Acetolactate + CO2  (cytosol)
   Genes: WP_027961791.1 and WP_027961792.1

4. Ketol-acid reductoisomerase (2,3-dihydroxy-3-methylbutanoate) (KARA1), EC 1.1.1.86
   (R)-2,3-Dihydroxy-3-methylbutanoate + NADP+ ⇌ (S)-2-Acetolactate + H+ + NADPH  (cytosol)
   Genes: WP_027961797.1

5. Acyl CoA dehydrogenase  isobutyryl CoA (ACOADH2), EC 1.3.99.2
   O2 + 2 Isobutyryl-CoA → 2 H2O + 2 2-Methylprop-2-enoyl-CoA  (cytosol)
   Genes: WP_027961050.1

6. Dihydroxy-acid dehydratase (2,3-dihydroxy-3-methylbutanoate) (DHAD1), EC 4.2.1.9
   (R)-2,3-Dihydroxy-3-methylbutanoate → 3-Methyl-2-oxobutanoate + H2O  (cytosol)
   Genes: WP_027960887.1 or WP_027961578.1 or WP_027961703.1

7. 2-isopropylmalate synthase (IPPS), EC 2.3.3.13
   3-Methyl-2-oxobutanoate + Acetyl-CoA + H2O → 3-Carboxy-3-hydroxy-4-methylpentanoate + CoA + H+  (cytosol)
   Genes: WP_027961292.1

8. 2-isopropylmalate hydratase (IPPMIb), EC 4.2.1.33
   2-Isopropylmaleate + H2O ⇌ 3-Carboxy-3-hydroxy-4-methylpentanoate  (cytosol)
   Genes: WP_027962073.1 and WP_027962074.1

9. Valine dehydrogenase (VALDHr), EC 1.4.1.23, 1.4.1.9
   H2O + NAD+ + L-Valine ⇌ 3-Methyl-2-oxobutanoate + H+ + NADH + Ammonium  (cytosol)
   Genes: WP_027961124.1

10. Valine transaminase (VALTA), EC 2.6.1.6
   2-Oxoglutarate + L-Valine ⇌ 3-Methyl-2-oxobutanoate + L-Glutamate  (cytosol)
   Genes: WP_027961424.1 or WP_027962829.1

11. Isoleucine transaminase (ILETA), EC 2.6.1.42
   2-Oxoglutarate + L-Isoleucine ⇌ (S)-3-Methyl-2-oxopentanoate + L-Glutamate  (cytosol)
   Genes: WP_027961424.1 or WP_027962829.1

12. Leucine transaminase (LEUTA), EC 2.6.1.67
   2-Oxoglutarate + L-Leucine ⇌ 4-Methyl-2-oxopentanoate + L-Glutamate  (cytosol)
   Genes: WP_027962829.1

13. Leucine transaminase (irreversible) (LEUTAi), EC 2.6.1.67
   4-Methyl-2-oxopentanoate + L-Glutamate → 2-Oxoglutarate + L-Leucine  (cytosol)
   Genes: WP_027961424.1

14. L leucine dehydrogenase (LLEUDr), EC 1.4.1.9
   H2O + L-Leucine + NAD+ ⇌ 4-Methyl-2-oxopentanoate + H+ + NADH + Ammonium  (cytosol)
   Genes: WP_027961124.1

15. 3-isopropylmalate dehydrogenase (IPMD), EC 1.1.1.85
   3-Carboxy-2-hydroxy-4-methylpentanoate + NAD+ → 3-Carboxy-4-methyl-2-oxopentanoate + H+ + NADH  (cytosol)
   Genes: WP_027962075.1

16. 2-Oxo-4-methyl-3-carboxypentanoate decarboxylation (OMCDC), EC 1.1.1.85
   3-Carboxy-4-methyl-2-oxopentanoate + H+ → 4-Methyl-2-oxopentanoate + CO2  (cytosol)
   Genes: none (spontaneous)

17. 3-isopropylmalate dehydratase (IPPMIa), EC 4.2.1.33
   3-Carboxy-2-hydroxy-4-methylpentanoate ⇌ 2-Isopropylmaleate + H2O  (cytosol)
   Genes: WP_027962073.1 and WP_027962074.1

18. L-threonine deaminase (THRD_L), EC 4.3.1.19
   L-Threonine → 2-Oxobutanoate + Ammonium  (cytosol)
   Genes: WP_027960534.1 or WP_027961217.1

19. 2-aceto-2-hydroxybutanoate synthase (ACHBS), EC 2.2.1.6
   2-Oxobutanoate + H+ + Pyruvate → (S)-2-Aceto-2-hydroxybutanoate + CO2  (cytosol)
   Genes: WP_027961791.1 and WP_027961792.1

20. Ketol-acid reductoisomerase (2-Acetolactate) (KARA2), EC 1.1.1.86
   (S)-2-Aceto-2-hydroxybutanoate + H+ + NADPH ⇌ (R)-2,3-Dihydroxy-3-methylpentanoate + NADP+  (cytosol)
   Genes: WP_027961797.1

21. Dihydroxy-acid dehydratase (2,3-dihydroxy-3-methylpentanoate) (DHAD2), EC 4.2.1.9
   (R)-2,3-Dihydroxy-3-methylpentanoate → (S)-3-Methyl-2-oxopentanoate + H2O  (cytosol)
   Genes: WP_027960887.1 or WP_027961578.1 or WP_027961703.1

Genes: WP_027961791.1, WP_027961792.1, WP_027961050.1, WP_027960887.1, WP_027961578.1, WP_027961703.1, WP_027961052.1, WP_027961424.1, WP_027962829.1, WP_027962075.1, WP_027962073.1, WP_027962074.1, WP_027961292.1, WP_027961797.1, WP_027961124.1, WP_027960534.1, WP_027961217.1